Organism: Schrenkiella parvula
Source: MapMan bin assignment (PLAZA 5.0)

Genes assigned to this bin (1):
- Sp1g35230

MapMan bin: Multi-process regulation > G-protein-dependent signalling > G-protein coupled receptor (GPCR)
Identifier: 27.9.1
Parent bin: Multi-process regulation > G-protein-dependent signalling
